A KEGG organism pathway
Organism: Nitrospira defluvii (Prokaryotes > Bacteria > Nitrospirota > Nitrospira)
The steps and any description are KEGG's general ones. This genome's genes are matched to them by orthology.

Reaction sequence 1
1) Pyruvate => (S)-2-Acetolactate. (S)-2-Acetolactate + CO2 <=> 2 Pyruvate (R00226, EC 2.2.1.6). Catalysed by acetolactate synthase I/II/III large subunit: ilvI (NIDE0997), NIDE2332; acetolactate synthase I/III small subunit: ilvH (NIDE0998).
2) (S)-2-Acetolactate <=> 3-Hydroxy-3-methyl-2-oxobutanoic acid (R05071, EC 1.1.1.86). Catalysed by ketol-acid reductoisomerase: ilvC (NIDE0999).
3) 3-Hydroxy-3-methyl-2-oxobutanoic acid <=> (R)-2,3-Dihydroxy-3-methylbutanoate. (R)-2,3-Dihydroxy-3-methylbutanoate + NADP+ <=> 3-Hydroxy-3-methyl-2-oxobutanoic acid + NADPH + H+ (R04440, EC 1.1.1.86). Catalysed by ketol-acid reductoisomerase: ilvC.
* Alternative to steps 2-3: (S)-2-Acetolactate => (R)-2,3-Dihydroxy-3-methylbutanoate. (R)-2,3-Dihydroxy-3-methylbutanoate + NADP+ <=> (S)-2-Acetolactate + NADPH + H+ (R04439, EC 1.1.1.86). Catalysed by ketol-acid reductoisomerase: ilvC.
4) (R)-2,3-Dihydroxy-3-methylbutanoate => 3-Methyl-2-oxobutanoic acid. (R)-2,3-Dihydroxy-3-methylbutanoate <=> 3-Methyl-2-oxobutanoic acid + H2O (R04441, EC 4.2.1.9). Catalysed by dihydroxy-acid dehydratase: ilvD (NIDE3406).
5) 3-Methyl-2-oxobutanoic acid => L-Valine. L-Valine + 2-Oxoglutarate <=> 3-Methyl-2-oxobutanoic acid + L-Glutamate (R01214, EC 2.6.1.42). Catalysed by branched-chain amino acid aminotransferase: ilvE (NIDE1103), NIDE3737.
6) New starting compound: 2-Oxobutanoate => (S)-2-Aceto-2-hydroxybutanoate. Pyruvate + 2-Oxobutanoate <=> (S)-2-Aceto-2-hydroxybutanoate + CO2 (R08648, EC 2.2.1.6). Catalysed by acetolactate synthase I/II/III large subunit: ilvI, NIDE2332; acetolactate synthase I/III small subunit: ilvH.
7) (S)-2-Aceto-2-hydroxybutanoate <=> (R)-3-Hydroxy-3-methyl-2-oxopentanoate (R05069, EC 1.1.1.86). Catalysed by ketol-acid reductoisomerase: ilvC.
8) (R)-3-Hydroxy-3-methyl-2-oxopentanoate <=> (R)-2,3-Dihydroxy-3-methylpentanoate. (R)-2,3-Dihydroxy-3-methylpentanoate + NADP+ <=> (R)-3-Hydroxy-3-methyl-2-oxopentanoate + NADPH + H+ (R05068, EC 1.1.1.86). Catalysed by ketol-acid reductoisomerase: ilvC.
9) (R)-2,3-Dihydroxy-3-methylpentanoate => (S)-3-Methyl-2-oxopentanoic acid. (R)-2,3-Dihydroxy-3-methylpentanoate <=> (S)-3-Methyl-2-oxopentanoic acid + H2O (R05070, EC 4.2.1.9). Catalysed by dihydroxy-acid dehydratase: ilvD.
10) (S)-3-Methyl-2-oxopentanoic acid => L-Isoleucine. L-Isoleucine + 2-Oxoglutarate <=> (S)-3-Methyl-2-oxopentanoic acid + L-Glutamate (R02199, EC 2.6.1.42). Catalysed by branched-chain amino acid aminotransferase: ilvE, NIDE3737.

Reaction sequence 2
1) 3-Methyl-2-oxobutanoic acid + Acetyl-CoA => alpha-Isopropylmalate. alpha-Isopropylmalate + CoA <=> Acetyl-CoA + 3-Methyl-2-oxobutanoic acid + H2O (R01213, EC 2.3.3.13). Catalysed by 2-isopropylmalate synthase: leuA (NIDE1002), NIDE4110.
2) alpha-Isopropylmalate <=> (2R,3S)-3-Isopropylmalate. alpha-Isopropylmalate <=> 2-Isopropylmaleate + H2O (R03968, EC 4.2.1.33). Catalysed by 3-isopropylmalate/(R)-2-methylmalate dehydratase large subunit: leuC (NIDE4347); 3-isopropylmalate/(R)-2-methylmalate dehydratase small subunit: leuD (NIDE4348). Then: (2R,3S)-3-Isopropylmalate <=> 2-Isopropylmaleate + H2O (R04001, EC 4.2.1.33). Catalysed by 3-isopropylmalate/(R)-2-methylmalate dehydratase large subunit: leuC; 3-isopropylmalate/(R)-2-methylmalate dehydratase small subunit: leuD.
3) (2R,3S)-3-Isopropylmalate => 4-Methyl-2-oxopentanoate. (2R,3S)-3-Isopropylmalate + NAD+ <=> (2S)-2-Isopropyl-3-oxosuccinate + NADH + H+ (R04426, EC 1.1.1.85). Catalysed by 3-isopropylmalate dehydrogenase: leuB (NIDE1005). Then: 4-Methyl-2-oxopentanoate + CO2 <=> (2S)-2-Isopropyl-3-oxosuccinate (R01652). Non-enzymatic.

Reaction sequence 3 (genes listed for only part of it)
1) Pyruvate => (R)-2-Methylmalate. Reaction R07399. No gene is listed for this step.
2) (R)-2-Methylmalate => 2-Methylmaleate. (R)-2-Methylmalate <=> 2-Methylmaleate + H2O (R03896, EC 4.2.1.35). Catalysed by 3-isopropylmalate/(R)-2-methylmalate dehydratase large subunit: leuC; 3-isopropylmalate/(R)-2-methylmalate dehydratase small subunit: leuD.
3) 2-Methylmaleate => D-erythro-3-Methylmalate. 2-Methylmaleate + H2O <=> D-erythro-3-Methylmalate (R03898, EC 4.2.1.35). Catalysed by 3-isopropylmalate/(R)-2-methylmalate dehydratase large subunit: leuC; 3-isopropylmalate/(R)-2-methylmalate dehydratase small subunit: leuD.
4) D-erythro-3-Methylmalate => 2-Oxobutanoate. 2-Oxobutanoate + CO2 + NADH + H+ <=> D-erythro-3-Methylmalate + NAD+ (R00994, EC 1.1.1.85). Catalysed by 3-isopropylmalate dehydrogenase: leuB.

Further reactions
* L-Leucine <=> 4-Methyl-2-oxopentanoate. L-Leucine + 2-Oxoglutarate <=> 4-Methyl-2-oxopentanoate + L-Glutamate (R01090, EC 2.6.1.42). Catalysed by branched-chain amino acid aminotransferase: ilvE, NIDE3737.

The pathway described above: Valine, leucine and isoleucine biosynthesis - Nitrospira defluvii
KEGG pathway nde00290
Class: Metabolism > Amino acid metabolism

Modules complete in this genome
* Valine/isoleucine biosynthesis, pyruvate => valine / 2-oxobutanoate => isoleucine (M00019)
* Leucine biosynthesis, 2-oxoisovalerate => 2-oxoisocaproate (M00432)
